A KEGG organism pathway
Organism: Enterobacter lignolyticus SCF1 (Prokaryotes > Bacteria > Enterobacteria > Pluralibacter)
Derived from the reference map by orthology, which does not show that the pathway is active here.

## Genes
Entcl_0717: type I secretion outer membrane protein, TolC family [K12340]
Entcl_2937: general secretion pathway protein
Entcl_2938: general secretion pathway protein

The pathway described above: Bacterial secretion system - Enterobacter lignolyticus SCF1
KEGG pathway esc03070
Class: Environmental Information Processing > Membrane transport
